# IDD2 targets

Organism: Arabidopsis thaliana
Source: PlantRegMap
Method: promoter motif matches that lie in conserved elements or pass the FunTFBS conservation filter

Targets with a functional binding site (FunTFBS) (68):
AT5G39940, AT4G15545, AT3G28790, AT5G17760, LHB1B2, AT4G15080, AT1G66420, AT2G45315, MIR834, GC1, AT5G02640, AT5G17950, DSEL, AT3G43291, AT3G63003, AT1G21866, ADA2A, AT2G43990, AT2G34610, AT3G60200, NET4A, AT3G14860, AT5G41890, AT4G29100, SAUR36,
AT1G28580, AT3G24640, AT4G39360, AT4G31430, NAC049, TGA7, AT5G14790, BEL10, BGAL1, AT3G07750, AT3G63006, AT4G37445, AT3G54440, STOMAGEN, AT2G21230, AT3G62270, AT2G23360, AT4G28890, RPT2, AT3G27540, AT5G49215, AT3G11285, ITPK4, AT2G26440, AT5G46910,
ATMG00290, ATL15, CYCD3;1, CLPS5, BAS1, AT1G07220, AT1G11655, AT1G12500, AT5G07790, AT5G08720, AT3G13000, AT4G24110, AT3G11280, AT3G50340, AT4G36970, AT4G37240, POLGAMMA2, AT2G04041

Targets with a motif in a conserved element (240):
AT3G57980, SCL3, AT3G24860, AT5G07040, FRU, AT2G24400, AT3G20850, CHX18, AT3G52070, AT5G42250, ERF104, Cand1, OZF1, SRF3, RbcX2, PLIM2a, MYBR1, AT1G26400, RNR1, AT2G27228, AT1G22040, LBD25, AT1G32570, CIPK26, AT4G38730,
UFO, AT5G65445, UBP17, MAP65-1, GA20OX2, AT3G57490, AT3G22970, INVH, AT4G10720, AT2G23690, AT1G26390, PME5, ZIP11, LHW, AT1G80630, AT5G52280, AT2G45810, AT5G40140, AT1G30200, AT4G21970, AT3G52060, AT1G61660, AT4G37550, ANX2, POLGAMMA1,
AT1G51650, psbT, BRX, AT5G13030, AT4G21500, AT1G26590, KINESIN-13A, BAS, FASS, AT4G00590, HLECRK, CHUP1, AT5G18900, AT2G25570, ABCG31, BAG7, ATCSA-1, OBP1, ACR3, AT4G18422, OZF2, NS1, AOX1B, HSFA3, AT3G61947,
AT1G71090, AT4G11040, AT2G36570, AT5G19120, FLA16, AT3G27590, AT3G54730, ATAF1, ZAP1, SOB3, AT4G28840, AT1G44180, AGP26, ARP5, TCP8, TIM44-1, AT2G42425, AT5G58100, AT1G71110, AT5G58090, AT1G24440, AT1G31750, AHP1, GUS2, WRKY25,
AT4G33040, TCP20, AT2G46662, AT5G66860, rpl2, ATH1, AT4G37190, AT4G00585, G6PD6, DIC3, AT1G21070, MYB66, SYP131, AT1G70949, AT3G07000, tny, WOX5, AT4G02950, AT5G37450, CEP3, RABC2A, LRP1, NRPD1A, AT1G67690, AT1G53350,
CRU3, AT3G48200, UMAMIT6, AT3G22968, AT1G78922, CYP71B37, AT5G45780, HB18, AT3G61950, AT1G71080, EXO70G2, CIPK18, CID12, AT3G13480, ABCB15, DL1, AT1G12890, BPC2, ADF10, AT4G38810, FUS9, AT1G72340, NAP, AT5G10946, AT2G43850,
AT1G68240, NET4B, OPT6, PUM9, PAB8, AT5G28150, MIR170, WOX13, MEF8, TBL10, ABCC14, AT4G35680, BBX28, AT2G44600, AT1G16080, AT2G31920, AT2G07734, AT2G37600, AT2G18860, AT3G61180, AT3G50880, WRKY9, ATPK7, ARF18, AT5G50990,
AT3G59695, AT4G31330, AT3G12385, AT5G61520, AT3G07500, AT1G12030, AT5G47440, EML3, AT4G29090, SEP2, CYP715A1, AT3G02100, MYB59, AT3G14060, BRG3, AT4G35070, AT5G40540, AT3G26020, TINY2, AT3G15358, AT3G53010, SLY1, AT5G48900, TLP8, AT3G04140,
AT2G38570, LAC13, AT2G42955, AT5G66330, MDP40, AT5G03230, AT4G13800, ARFB1A, AT5G66340, AT5G05070, GAPCP-1, AT3G53235, PYL13, AT3G12390, ATS2, AT5G18590, AT4G39050, AT5G63940, WOX7, AT1G80930, AT3G56210, AT5G11730, AT2G21380, AT1G09900, TADA,
AT1G17345, AT3G45990, AT5G47070, AT5G08300, AT4G03100, AT1G09890, AT1G48540, VIP2, CINV2, AT3G04860, FLA18, AT4G28650, AT1G65481, AT1G70950, AT1G62420

Transcription factor gene: AT3G50700
Family: C2H2
Product: indeterminate(ID)-domain 2
